Sec pathway in Pleurocapsa PCC 7327

Genome GCF_000317025.1 (Cyanobacteriota); 6 of 9 orthologous groups present.

- SecA, Preprotein translocase subunit SecA (COG0653): PLE7327_RS15295 (WP_015144714.1, 936 aa)
- SecE, Preprotein translocase subunit SecE (COG0690): PLE7327_RS05215 (WP_015142817.1, 79 aa)
- SecY, Preprotein translocase subunit SecY (COG0201): PLE7327_RS16830 (WP_015145001.1, 438 aa)
- Srp, Signal recognition particle GTPase Srp/Ffh (COG0541): PLE7327_RS02490 (WP_015142286.1, 486 aa)
- FtsY, Signal recognition particle GTPase FtsY (COG0552): PLE7327_RS12110 (WP_015144117.1, 500 aa)
- YidC, Membrane protein insertase Oxa1/YidC/SpoIIIJ (COG0706): PLE7327_RS06010 (WP_015142966.1, 384 aa)
Not found in this genome: SecB (COG1952), SecG (COG1314), Oxa1 (COG1422)
